Vesicle trafficking > post-Golgi trafficking > vesicle tethering > GARP/EARP complexes > component VPS52/POK
Ceratophyllum demersum, MapMan bin assignment (PLAZA 5.0)

Identifier: 22.3.4.8.2
Parent bin: Vesicle trafficking > post-Golgi trafficking > vesicle tethering > GARP/EARP complexes

Genes assigned to this bin (2):
- CDE03G0141
- CDE03G0281
